Oxidative phosphorylation - Cupriavidus nantongensis
KEGG pathway cnan00190
Organism: Cupriavidus nantongensis (Prokaryotes > Bacteria > Betaproteobacteria > Cupriavidus)
The steps and any description are KEGG's general ones. This genome's genes are matched to them by orthology.
Class: Metabolism > Energy metabolism

[Reactions]
Ubiquinone + NADH + H+ => Ubiquinol + NAD+. Ubiquinone + NADH + H+ + 4 H+ <=> Ubiquinol + NAD+ + 4 H+ (R11945, EC 7.1.1.2). Catalysed by NADH-quinone oxidoreductase subunit B: A2G96_06265; NADH-quinone oxidoreductase subunit C: A2G96_06270.

[Other genes on the map]
A2G96_06260: NADH-quinone oxidoreductase subunit

[Modules complete in this genome]
Fumarate reductase, prokaryotes (M00150)
Cytochrome c oxidase, cbb3-type (M00156)
NADH:quinone oxidoreductase, prokaryotes (M00144)
Succinate dehydrogenase, prokaryotes (M00149)
Cytochrome bc1 complex respiratory unit (M00151)
Cytochrome c oxidase, prokaryotes (M00155)
Cytochrome o ubiquinol oxidase (M00417)
F-type ATPase, prokaryotes and chloroplasts (M00157)
